L-arabinose degradation via L-ribulose in Phnomibacter ginsenosidimutans

Class: Carbohydrate degradation. Proteins placed by automatic annotation (unreviewed entries).

Sub-pathway: D-xylulose 5-phosphate from L-arabinose (bacterial route)
Step 1 of 3: L-arabinose isomerase (EC 5.3.1.4). Genes: araA (GLV81_05145, A0A6I6GKY3)
  beta-L-arabinopyranose = L-ribulose [RHEA:14821]
Step 2 of 3: ribulokinase (EC 2.7.1.16). Genes: GLV81_05130 (A0A6I6GBL5)
  L-ribulose + ATP = L-ribulose 5-phosphate + ADP + H(+) [RHEA:22072]
